MapMan bin: Photosynthesis > photorespiration > glycerate kinase
Species: Lupinus albus
Database: MapMan bin assignment (PLAZA 5.0)
Identifier: 1.3.7
Parent bin: Photosynthesis > photorespiration

Genes assigned to this bin (2):
- Lalb_Chr14g0373571
- Lalb_Chr22g0351141
